Organism: Solanum tuberosum
Source: MapMan bin assignment (Mercator4 v7, UniTato)

Genes assigned to this bin (2):
- Soltu.DM.01G049420
- Soltu.DM.02G025110

MapMan bin: Vesicle trafficking > anterograde trafficking > AP-3 vacuole cargo adaptor complex > small subunit sigma *(AP3S)
Identifier: 22.1.6.4
Parent bin: Vesicle trafficking > anterograde trafficking > AP-3 vacuole cargo adaptor complex
